Quorum sensing - Anoxybacter fermentans
KEGG pathway aft02024
Organism: Anoxybacter fermentans (Prokaryotes > Bacteria > Clostridia > Anoxybacter)
The steps and any description are KEGG's general ones. This genome's genes are matched to them by orthology.
Only part of this genome's gene assignments is listed here.
Class: Cellular Processes > Cellular community - prokaryotes

Quorum sensing (QS) is a regulatory system that allows bacteria to share information about cell density and adjust gene expression accordingly. All QS bacteria produce and release chemical signal molecules called autoinducers (AIs) that increase in concentration as a function of cell density. The most commonly studied AIs belong to one of the following three categories: acylated homoserine lactones, also referred to as AI-1, used by Gram-negative bacteria; peptide signals, used by Gram-positive bacteria; and AI-2, used by both Gram-negative and Gram-positive bacteria. QS can be divided into at least 4 steps: production of AIs by the bacterial cell; release of AIs, either actively or passively, into the surrounding environment; recognition of AIs by specific receptors; and leading to changes in gene regulation once they exceed a threshold concentration. The processes controlled by QS include virulence, competence, conjugation, antibiotic production, motility, sporulation, and biofilm formation.

## Genes
* BBF96_00915: hypothetical protein [K01897; EC 6.2.1.3]
* BBF96_08350: peptide ABC transporter ATP-binding protein [K02031]
* BBF96_10040: peptide ABC transporter ATP-binding protein [K02031]
* BBF96_10080: peptide ABC transporter ATP-binding protein [K02031]
* BBF96_10150: peptide ABC transporter ATP-binding protein [K02031]
* BBF96_08345: peptide ABC transporter ATP-binding protein [K02032]
* BBF96_10035: peptide ABC transporter substrate-binding protein [K02032]
* BBF96_10075: peptide ABC transporter substrate-binding protein [K02032]
* BBF96_10145: peptide ABC transporter substrate-binding protein [K02032]
* BBF96_02280: hypothetical protein [K02033]
* BBF96_03825: hypothetical protein [K02033]
* BBF96_05710: hypothetical protein [K02033]
* BBF96_08360: ABC transporter permease [K02033]
* BBF96_10050: diguanylate cyclase [K02033]
* BBF96_10090: peptide ABC transporter permease [K02033]
* BBF96_10160: peptide ABC transporter permease [K02033]
* BBF96_14400: peptide ABC transporter permease [K02033]
* BBF96_02285: peptide ABC transporter permease [K02034]
* BBF96_03830: peptide ABC transporter permease [K02034]
* BBF96_05705: peptide ABC transporter permease [K02034]
* BBF96_08355: ABC transporter permease [K02034]
* BBF96_10045: peptide ABC transporter permease [K02034]
* BBF96_10085: peptide ABC transporter permease [K02034]
* BBF96_10155: peptide ABC transporter permease [K02034]
* BBF96_14405: peptide ABC transporter permease [K02034]
* BBF96_14485: peptide ABC transporter permease [K02034]
* BBF96_03820: hypothetical protein [K02035]
* BBF96_05715: hypothetical protein [K02035]
* BBF96_08365: hypothetical protein [K02035]
* BBF96_10030: hypothetical protein [K02035]
* BBF96_10055: hypothetical protein [K02035]
* BBF96_10095: peptide ABC transporter substrate-binding protein [K02035]
* BBF96_10165: peptide ABC transporter substrate-binding protein [K02035]
* BBF96_14395: peptide ABC transporter substrate-binding protein [K02035]
* BBF96_01280: hypothetical protein [K02053]
* BBF96_01275: hypothetical protein [K02054]
* BBF96_01270: ABC transporter substrate-binding protein [K02055]
* secA (BBF96_01520): preprotein translocase subunit SecA [K03070; EC 7.4.2.8]
* BBF96_14005: hypothetical protein [K09936]
* BBF96_11225: hypothetical protein [K14645; EC 3.4.21.-]
* BBF96_14190: hypothetical protein [K14645; EC 3.4.21.-]
